A KEGG organism pathway
Organism: Kocuria flava (Prokaryotes > Bacteria > Actinomycetota > Kocuria)
Projected from a reference pathway through KEGG orthologs, so not all of it need apply to this organism.

## Reaction sequence 1 (genes listed for only part of it)
Step 1: Acetyl-CoA <=> Malonyl-CoA. ATP + Acetyl-CoA + HCO3- <=> ADP + Orthophosphate + Malonyl-CoA (R00742, EC 6.4.1.2). Catalysed by acetyl-CoA carboxylase, biotin carboxylase subunit: AS188_04215; acetyl-CoA carboxylase biotin carboxyl carrier protein: AS188_04220; acetyl-CoA/propionyl-CoA/long-chain acyl-CoA carboxylase, biotin carboxylase, biotin carboxyl carrier protein: AS188_04520, AS188_07980.
Step 2: Malonyl-CoA => Malonyl-[acyl-carrier protein]. Malonyl-CoA + Acyl-carrier protein <=> CoA + Malonyl-[acyl-carrier protein] (R01626, EC 2.3.1.39). Catalysed by [acyl-carrier-protein] S-malonyltransferase: AS188_12145.
Step 3: From the substrate of step 1: Acetyl-CoA => Acetyl-[acyl-carrier protein]. Reaction R01624. No gene is listed for this step.
Step 4: Acetyl-[acyl-carrier protein] + Malonyl-[acyl-carrier protein] => Acetoacetyl-[acp]. Acetyl-[acyl-carrier protein] + Malonyl-[acyl-carrier protein] <=> Acetoacetyl-[acp] + CO2 + Acyl-carrier protein (R04355, EC 2.3.1.179). Catalysed by 3-oxoacyl-[acyl-carrier-protein] synthase II: AS188_12160.
- Alternative to steps 3-4: Acetyl-CoA + Malonyl-[acyl-carrier protein] => Acetoacetyl-[acp]. Acetyl-CoA + Malonyl-[acyl-carrier protein] <=> Acetoacetyl-[acp] + CoA + CO2 (R10707, EC 2.3.1.180). Catalysed by 3-oxoacyl-[acyl-carrier-protein] synthase III: AS188_12150.

## Further reactions
- Acetoacetyl-[acp] <=> (3R)-3-Hydroxybutanoyl-[acyl-carrier protein]. (3R)-3-Hydroxybutanoyl-[acyl-carrier protein] + NADP+ <=> Acetoacetyl-[acp] + NADPH + H+ (R04533, EC 1.1.1.100). Catalysed by 3-oxoacyl-[acyl-carrier protein] reductase: AS188_08070, AS188_09780, AS188_10465.
- Butyryl-[acp] + Malonyl-[acyl-carrier protein] => 3-Oxohexanoyl-[acp]. Butyryl-[acp] + Malonyl-[acyl-carrier protein] <=> 3-Oxohexanoyl-[acp] + CO2 + Acyl-carrier protein (R04952, EC 2.3.1.179). Catalysed by 3-oxoacyl-[acyl-carrier-protein] synthase II: AS188_12160.
- 3-Oxohexanoyl-[acp] <=> (3R)-3-Hydroxyhexanoyl-[acyl-carrier protein]. (3R)-3-Hydroxyhexanoyl-[acyl-carrier protein] + NADP+ <=> 3-Oxohexanoyl-[acp] + NADPH + H+ (R04953, EC 1.1.1.100). Catalysed by 3-oxoacyl-[acyl-carrier protein] reductase: AS188_08070, AS188_09780, AS188_10465.
- Hexanoyl-[acp] + Malonyl-[acyl-carrier protein] => 3-Oxooctanoyl-[acp]. Hexanoyl-[acp] + Malonyl-[acyl-carrier protein] <=> 3-Oxooctanoyl-[acp] + CO2 + Acyl-carrier protein (R04957, EC 2.3.1.179). Catalysed by 3-oxoacyl-[acyl-carrier-protein] synthase II: AS188_12160.
- 3-Oxooctanoyl-[acp] <=> (3R)-3-Hydroxyoctanoyl-[acyl-carrier protein]. (3R)-3-Hydroxyoctanoyl-[acyl-carrier protein] + NADP+ <=> 3-Oxooctanoyl-[acp] + NADPH + H+ (R04536, EC 1.1.1.100). Catalysed by 3-oxoacyl-[acyl-carrier protein] reductase: AS188_08070, AS188_09780, AS188_10465.
- Octanoyl-[acp] + Malonyl-[acyl-carrier protein] => 3-Oxodecanoyl-[acp]. Octanoyl-[acp] + Malonyl-[acyl-carrier protein] <=> 3-Oxodecanoyl-[acp] + CO2 + Acyl-carrier protein (R04960, EC 2.3.1.179). Catalysed by 3-oxoacyl-[acyl-carrier-protein] synthase II: AS188_12160.
- 3-Oxodecanoyl-[acp] <=> (3R)-3-Hydroxydecanoyl-[acyl-carrier protein]. (3R)-3-Hydroxydecanoyl-[acyl-carrier protein] + NADP+ <=> 3-Oxodecanoyl-[acp] + NADPH (R04534, EC 1.1.1.100). Catalysed by 3-oxoacyl-[acyl-carrier protein] reductase: AS188_08070, AS188_09780, AS188_10465.
- Decanoyl-[acp] + Malonyl-[acyl-carrier protein] => 3-Oxododecanoyl-[acp]. Decanoyl-[acp] + Malonyl-[acyl-carrier protein] <=> 3-Oxododecanoyl-[acp] + CO2 + Acyl-carrier protein (R04963, EC 2.3.1.179). Catalysed by 3-oxoacyl-[acyl-carrier-protein] synthase II: AS188_12160.
- 3-Oxododecanoyl-[acp] <=> (3R)-3-Hydroxydodecanoyl-[acyl-carrier protein]. (3R)-3-Hydroxydodecanoyl-[acyl-carrier protein] + NADP+ <=> 3-Oxododecanoyl-[acp] + NADPH + H+ (R04964, EC 1.1.1.100). Catalysed by 3-oxoacyl-[acyl-carrier protein] reductase: AS188_08070, AS188_09780, AS188_10465.
- Dodecanoyl-[acyl-carrier protein] + Malonyl-[acyl-carrier protein] => 3-Oxotetradecanoyl-[acp]. Dodecanoyl-[acyl-carrier protein] + Malonyl-[acyl-carrier protein] <=> 3-Oxotetradecanoyl-[acp] + CO2 + Acyl-carrier protein (R04726, EC 2.3.1.179). Catalysed by 3-oxoacyl-[acyl-carrier-protein] synthase II: AS188_12160.
- 3-Oxotetradecanoyl-[acp] <=> (3R)-3-Hydroxytetradecanoyl-[acyl-carrier protein]. (3R)-3-Hydroxytetradecanoyl-[acyl-carrier protein] + NADP+ <=> 3-Oxotetradecanoyl-[acp] + NADPH + H+ (R04566, EC 1.1.1.100). Catalysed by 3-oxoacyl-[acyl-carrier protein] reductase: AS188_08070, AS188_09780, AS188_10465.
- Tetradecanoyl-[acp] + Malonyl-[acyl-carrier protein] => 3-Oxohexadecanoyl-[acp]. Tetradecanoyl-[acp] + Malonyl-[acyl-carrier protein] <=> 3-Oxohexadecanoyl-[acp] + CO2 + Acyl-carrier protein (R04968, EC 2.3.1.179). Catalysed by 3-oxoacyl-[acyl-carrier-protein] synthase II: AS188_12160.
- 3-Oxohexadecanoyl-[acp] <=> (3R)-3-Hydroxypalmitoyl-[acyl-carrier protein]. (3R)-3-Hydroxypalmitoyl-[acyl-carrier protein] + NADP+ <=> 3-Oxohexadecanoyl-[acp] + NADPH + H+ (R04543, EC 1.1.1.100). Catalysed by 3-oxoacyl-[acyl-carrier protein] reductase: AS188_08070, AS188_09780, AS188_10465.
- Hexadecanoic acid => Palmitoyl-CoA. ATP + Hexadecanoic acid + CoA <=> AMP + Palmitoyl-CoA + Diphosphate (R01280, EC 6.2.1.3). Catalysed by long-chain-fatty-acid---CoA ligase: AS188_00055, AS188_04360, AS188_08645, AS188_08890.
- Acyl-[acyl-carrier protein] + Malonyl-[acyl-carrier protein] => 3-Oxoacyl-[acyl-carrier protein]. Acyl-[acyl-carrier protein] + Malonyl-[acyl-carrier protein] <=> 3-Oxoacyl-[acyl-carrier protein] + CO2 + Acyl-carrier protein (R02768, EC 2.3.1.179). Catalysed by 3-oxoacyl-[acyl-carrier-protein] synthase II: AS188_12160.
- 3-Oxoacyl-[acyl-carrier protein] <=> (3R)-3-Hydroxyacyl-[acyl-carrier protein]. (3R)-3-Hydroxyacyl-[acyl-carrier protein] + NADP+ <=> 3-Oxoacyl-[acyl-carrier protein] + NADPH + H+ (R02767, EC 1.1.1.100). Catalysed by 3-oxoacyl-[acyl-carrier protein] reductase: AS188_08070, AS188_09780, AS188_10465.
- Hexadecanoyl-[acp] + Malonyl-[acyl-carrier protein] => 3-Oxostearoyl-[acp]. Hexadecanoyl-[acp] + Malonyl-[acyl-carrier protein] <=> 3-Oxostearoyl-[acp] + Acyl-carrier protein + CO2 (R07762, EC 2.3.1.179). Catalysed by 3-oxoacyl-[acyl-carrier-protein] synthase II: AS188_12160.
- 3-Oxostearoyl-[acp] <=> (3R)-3-Hydroxyoctadecanoyl-[acyl-carrier protein]. 3-Oxostearoyl-[acp] + NADPH + H+ <=> (3R)-3-Hydroxyoctadecanoyl-[acyl-carrier protein] + NADP+ (R07763, EC 1.1.1.100). Catalysed by 3-oxoacyl-[acyl-carrier protein] reductase: AS188_08070, AS188_09780, AS188_10465.
- Long-chain fatty acid => Long-chain acyl-CoA. ATP + Long-chain fatty acid + CoA <=> AMP + Diphosphate + Long-chain acyl-CoA (R00390, EC 6.2.1.3). Catalysed by long-chain-fatty-acid---CoA ligase: AS188_00055, AS188_04360, AS188_08645, AS188_08890.

## Other genes on the map
- AS188_12155: acyl carrier protein [K02078]

The pathway described above: Fatty acid biosynthesis - Kocuria flava
KEGG pathway kfv00061
Class: Metabolism > Lipid metabolism

## Modules complete in this genome
- beta-Oxidation, acyl-CoA synthesis (M00086)
